Organism: Amycolatopsis endophytica. Proteins placed by automatic annotation (unreviewed entries).

Member: glucosamine-1-phosphate N-acetyltransferase (EC 2.3.1.157); UDP-N-acetylglucosamine diphosphorylase (EC 2.7.7.23). Genes: glmU (HNR02_002764, A0A853B3V5)
  alpha-D-glucosamine 1-phosphate + acetyl-CoA = N-acetyl-alpha-D-glucosamine 1-phosphate + CoA + H(+) [RHEA:13725]
  N-acetyl-alpha-D-glucosamine 1-phosphate + UTP + H(+) = UDP-N-acetyl-alpha-D-glucosamine + diphosphate [RHEA:13509]

Pathway: LPS lipid A biosynthesis (bacterial outer membrane biogenesis) in Amycolatopsis endophytica.
